1769779.3 (emmamglass/ProbioticsAndWomensHealth): Alanine, aspartate and glutamate metabolism
Organism: Microbulbifer aggregans
20 reactions and 36 genes.
The model file names no subsystems; reactions are grouped by the subsystem or pathway that their identifiers have in BiGG, VMH, KEGG or MetaCyc, so a group may be only a fragment of its pathway.
Identifiers like hgn:E6W36_08880 are KEGG genes, often of other species, which seem to stand in for this genome's matching genes.

1. 2-Oxosuccinamate amidohydrolase, EC 3.5.1.-, 3.5.1.3
   2-Oxosuccinamate + H2O <=> Oxaloacetate + NH3  (cytosol)
   Genes: hgn:E6W36_08880

2. 2-oxoglutarate-glutamate aminotransferase, EC 2.6.1.1
   2-Oxoglutarate + L-Aspartate <=> L-Glutamate + Oxaloacetate  (cytosol)
   Genes: micc:AUP74_02784 or nax:HC341_03490

3. GOGAT, EC 1.4.1.13
   NADP + 2 L-Glutamate <=> NADPH + L-Glutamine + 2-Oxoglutarate + H+  (cytosol)
   Genes: micc:AUP74_01166 or micc:AUP74_01165

4. 2-Oxoglutaramate amidohydrolase, EC 3.5.1.-, 3.5.1.111, 3.5.1.3
   2-Oxoglutaramate + H2O <=> 2-Oxoglutarate + NH3  (cytosol)
   Genes: hgn:E6W36_08880

5. Glutamate Dehydrogenase 2, EC 1.4.1.3, 1.4.1.4
   H2O + NADP + L-Glutamate <=> NADPH + NH3 + 2-Oxoglutarate + H+  (cytosol)
   Genes: micc:AUP74_01166 or rhi:NGR_b14570 or micc:AUP74_01510 or micc:AUP74_01165

6. L-Glutamate:NAD+ oxidoreductase (deaminating), EC 1.4.1.2, 1.4.1.3, 1.4.1.4
   H2O + NAD + L-Glutamate <=> NADH + NH3 + 2-Oxoglutarate + H+  (cytosol)
   Genes: rhi:NGR_b14570 or micc:AUP74_02375 or com:CMT41_08700

7. ALT, EC 2.6.1.2
   2-Oxoglutarate + L-Alanine <=> Pyruvate + L-Glutamate  (cytosol)
   Genes: lhk:LHK_02491 or micc:AUP74_02131

8. L-Alanine:NAD+ oxidoreductase (deaminating), EC 1.4.1.1
   H2O + NAD + L-Alanine <=> NADH + NH3 + Pyruvate + H+  (cytosol)
   Genes: micc:AUP74_01974

9. Glucosamine--Fructose-6-Phosphate Aminotransferase (Isomerizing), EC 2.6.1.16
   D-fructose-6-phosphate + L-Glutamine <=> D-Glucosamine phosphate + L-Glutamate  (cytosol)
   Genes: micc:AUP74_00060 or micc:AUP74_00876

10. Glutamate-Ammonia Ligase, EC 6.3.1.2
   ATP + NH3 + L-Glutamate => ADP + Phosphate + L-Glutamine + H+  (cytosol)
   Genes: micc:AUP74_03010 or micc:AUP74_02615 or micc:AUP74_00726 or micc:AUP74_01683 or micc:AUP74_03289

11. GLUN, EC 3.5.1.2, 3.5.1.38, 6.3.5.4
   H2O + L-Glutamine => NH3 + L-Glutamate  (cytosol)
   Genes: micc:AUP74_01612 or micc:AUP74_01613 or micc:AUP74_02696 or haxi:HAALTHF_04080n or hht:F506_08165 or metr:BSY238_2882

12. (S)-1-Pyrroline-5-Carboxylate:Nadp+ Oxidoreductase, EC 1.5.1.12
   2 H2O + NADP + 1-Pyrroline-5-carboxylate <=> NADPH + L-Glutamate + H+  (cytosol)
   Genes: micc:AUP74_02762

13. 1-Pyrroline-5-Carboxylate Dehydrogenase, EC 1.5.1.12
   2 H2O + NAD + 1-Pyrroline-5-carboxylate <=> NADH + L-Glutamate + H+  (cytosol)
   Genes: micc:AUP74_02762

14. Succinate-Semialdehyde Dehydrogenase (Nad(P)+), EC 1.2.1.16, 1.2.1.79
   4-Oxobutanoate + H2O + NADP <=> Succinate + NADPH + 2 H+  (cytosol)
   Genes: micc:AUP74_00558 or mmw:Mmwyl1_1971 or micc:AUP74_01856

15. Succinate-semialdehyde dehydrogenase, EC 1.2.1.16, 1.2.1.24
   H2O + NAD + 4-Oxobutanoate <=> NADH + Succinate + 2 H+  (cytosol)
   Genes: micc:AUP74_00558 or mmw:Mmwyl1_1971 or micc:AUP74_01856

16. ASNN, EC 3.5.1.1, 3.5.1.38
   L-Asparagine + H2O => NH3 + L-Aspartate  (cytosol)
   Genes: micc:AUP74_00576 or oan:Oant_0630 or hht:F506_08165

17. L-Aspartate ammonia-lyase, EC 3.5.1.38, 4.3.1.1
   L-Aspartate <=> NH3 + Fumarate  (cytosol)
   Genes: gba:J421_2415 or micc:AUP74_03012

18. 2-(Nomega-L-arginino)succinate arginine-lyase (fumarate-forming), EC 4.3.2.1
   L-Argininosuccinate <=> L-Arginine + Fumarate  (cytosol)
   Genes: micc:AUP74_01108

19. L-ASPARTATE-OXIDASE-RXN, EC 1.4.3.16, 1.4.3.2
   H2O + O2 + L-Aspartate => NH3 + H2O2 + Oxaloacetate  (cytosol)
   Genes: micc:AUP74_03107

20. ARGSS, EC 6.3.4.5
   ATP + L-Aspartate + Citrulline => PPi + AMP + 2 H+ + L-Argininosuccinate  (cytosol)
   Genes: micc:AUP74_01910

Genes: hgn:E6W36_08880, micc:AUP74_01166, micc:AUP74_01165, rhi:NGR_b14570, micc:AUP74_01510, micc:AUP74_00558, mmw:Mmwyl1_1971, micc:AUP74_01856, micc:AUP74_02375, com:CMT41_08700, gba:J421_2415, micc:AUP74_03012, micc:AUP74_00060, micc:AUP74_00876, micc:AUP74_01108, micc:AUP74_01612, micc:AUP74_01613, micc:AUP74_02696, haxi:HAALTHF_04080n, hht:F506_08165, metr:BSY238_2882, micc:AUP74_03010, micc:AUP74_02615, micc:AUP74_00726, micc:AUP74_01683, micc:AUP74_03289, micc:AUP74_03107, micc:AUP74_01974, micc:AUP74_00576, oan:Oant_0630, micc:AUP74_02784, nax:HC341_03490, lhk:LHK_02491, micc:AUP74_02131, micc:AUP74_02762, micc:AUP74_01910